# Aminoacyl-tRNA biosynthesis - Providencia hangzhouensis
KEGG pathway phag00970
Organism: Providencia hangzhouensis (Prokaryotes > Bacteria > Enterobacteria > Providencia)
Derived from the reference map by orthology, which does not show that the pathway is active here.
Class: Genetic Information Processing > Translation

[Reactions]
* L-Tyrosine => L-Tyrosyl-tRNA(Tyr). ATP + L-Tyrosine + tRNA(Tyr) <=> AMP + Diphosphate + L-Tyrosyl-tRNA(Tyr) (R02918, EC 6.1.1.1). Catalysed by tyrosyl-tRNA synthetase: tyrS (PZ638_12220).
* L-Alanine => L-Alanyl-tRNA. ATP + L-Alanine + tRNA(Ala) <=> AMP + Diphosphate + L-Alanyl-tRNA (R03038, EC 6.1.1.7). Catalysed by alanyl-tRNA synthetase: alaS (PZ638_04460).
* L-Arginine => L-Arginyl-tRNA(Arg). ATP + L-Arginine + tRNA(Arg) <=> AMP + Diphosphate + L-Arginyl-tRNA(Arg) (R03646, EC 6.1.1.19). Catalysed by arginyl-tRNA synthetase: argS (PZ638_11590).
* L-Asparagine => L-Asparaginyl-tRNA(Asn). ATP + L-Asparagine + tRNA(Asn) <=> AMP + Diphosphate + L-Asparaginyl-tRNA(Asn) (R03648, EC 6.1.1.22). Catalysed by asparaginyl-tRNA synthetase: asnS (PZ638_14180).
* L-Cysteine => L-Cysteinyl-tRNA(Cys). ATP + L-Cysteine + tRNA(Cys) <=> AMP + Diphosphate + L-Cysteinyl-tRNA(Cys) (R03650, EC 6.1.1.16). Catalysed by cysteinyl-tRNA synthetase: cysS (PZ638_05380).
* L-Glutamine => Glutaminyl-tRNA. ATP + L-Glutamine + tRNA(Gln) <=> AMP + Diphosphate + Glutaminyl-tRNA (R03652, EC 6.1.1.18). Catalysed by glutaminyl-tRNA synthetase: glnS (PZ638_15385).
* Glycine => Glycyl-tRNA(Gly). ATP + Glycine + tRNA(Gly) <=> AMP + Diphosphate + Glycyl-tRNA(Gly) (R03654, EC 6.1.1.14). Catalysed by glycyl-tRNA synthetase alpha chain: glyQ (PZ638_01305); glycyl-tRNA synthetase beta chain: glyS (PZ638_01310).
* L-Histidine => L-Histidyl-tRNA(His). ATP + L-Histidine + tRNA(His) <=> AMP + Diphosphate + L-Histidyl-tRNA(His) (R03655, EC 6.1.1.21). Catalysed by histidyl-tRNA synthetase: hisS (PZ638_07605).
* L-Isoleucine => L-Isoleucyl-tRNA(Ile). ATP + L-Isoleucine + tRNA(Ile) <=> AMP + Diphosphate + L-Isoleucyl-tRNA(Ile) (R03656, EC 6.1.1.5). Catalysed by isoleucyl-tRNA synthetase: ileS (PZ638_03260).
* L-Leucine => L-Leucyl-tRNA. ATP + L-Leucine + tRNA(Leu) <=> AMP + Diphosphate + L-Leucyl-tRNA (R03657, EC 6.1.1.4). Catalysed by leucyl-tRNA synthetase: leuS (PZ638_15555).
* L-Lysine => L-Lysyl-tRNA. ATP + L-Lysine + tRNA(Lys) <=> AMP + Diphosphate + L-Lysyl-tRNA (R03658, EC 6.1.1.6). Catalysed by lysyl-tRNA synthetase, class II: lysS (PZ638_06450).
* L-Methionine => L-Methionyl-tRNA. ATP + L-Methionine + tRNA(Met) <=> AMP + Diphosphate + L-Methionyl-tRNA (R03659, EC 6.1.1.10). Catalysed by methionyl-tRNA synthetase: metG (PZ638_14755).
* L-Methionyl-tRNA + 10-Formyltetrahydrofolate <=> Tetrahydrofolate + N-Formylmethionyl-tRNA (R03940, EC 2.1.2.9). Catalysed by methionyl-tRNA formyltransferase: fmt (PZ638_19765).
* L-Phenylalanine => L-Phenylalanyl-tRNA(Phe). ATP + L-Phenylalanine + tRNA(Phe) <=> AMP + Diphosphate + L-Phenylalanyl-tRNA(Phe) (R03660, EC 6.1.1.20). Catalysed by phenylalanyl-tRNA synthetase alpha chain: pheS (PZ638_12485); phenylalanyl-tRNA synthetase beta chain: pheT (PZ638_12480).
* L-Proline => L-Prolyl-tRNA(Pro). ATP + L-Proline + tRNA(Pro) <=> AMP + Diphosphate + L-Prolyl-tRNA(Pro) (R03661, EC 6.1.1.15). Catalysed by prolyl-tRNA synthetase: proS (PZ638_15790).
* L-Serine => L-Seryl-tRNA(Ser). ATP + L-Serine + tRNA(Ser) <=> AMP + Diphosphate + L-Seryl-tRNA(Ser) (R03662, EC 6.1.1.11). Catalysed by seryl-tRNA synthetase: serS (PZ638_14420).
* L-Threonine => L-Threonyl-tRNA(Thr). ATP + L-Threonine + tRNA(Thr) <=> AMP + Diphosphate + L-Threonyl-tRNA(Thr) (R03663, EC 6.1.1.3). Catalysed by threonyl-tRNA synthetase: thrS (PZ638_12510).
* L-Tryptophan => L-Tryptophanyl-tRNA(Trp). ATP + L-Tryptophan + tRNA(Trp) <=> AMP + Diphosphate + L-Tryptophanyl-tRNA(Trp) (R03664, EC 6.1.1.2). Catalysed by tryptophanyl-tRNA synthetase: trpS (PZ638_00400).
* L-Valine => L-Valyl-tRNA(Val). ATP + L-Valine + tRNA(Val) <=> AMP + Diphosphate + L-Valyl-tRNA(Val) (R03665, EC 6.1.1.9). Catalysed by valyl-tRNA synthetase: PZ638_18830.
* L-Aspartate => L-Aspartyl-tRNA(Asp). tRNA(Asp) + L-Aspartate + ATP <=> L-Aspartyl-tRNA(Asp) + Diphosphate + AMP (R05577, EC 6.1.1.12). Catalysed by aspartyl-tRNA synthetase: aspS (PZ638_11535).
* L-Glutamate => L-Glutamyl-tRNA(Glu). tRNA(Glu) + L-Glutamate + ATP <=> L-Glutamyl-tRNA(Glu) + Diphosphate + AMP (R05578, EC 6.1.1.17). Catalysed by glutamyl-tRNA synthetase: gltX (PZ638_07745).
* L-Serine => L-Seryl-tRNA(Sec). ATP + L-Serine + tRNA(Sec) <=> AMP + Diphosphate + L-Seryl-tRNA(Sec) (R08218, EC 6.1.1.11). Catalysed by seryl-tRNA synthetase: serS.
* L-Seryl-tRNA(Sec) => L-Selenocysteinyl-tRNA(Sec). L-Seryl-tRNA(Sec) + Selenophosphoric acid <=> L-Selenocysteinyl-tRNA(Sec) + Orthophosphate (R08219, EC 2.9.1.1). Catalysed by L-seryl-tRNA(Ser) seleniumtransferase: PZ638_16820, selA (PZ638_20625).

[Other genes on the map]
* PZ638_00300: tRNA-Ala [K14218]
* PZ638_04590: tRNA-Ala [K14218]
* PZ638_07735: tRNA-Ala [K14218]
* PZ638_07740: tRNA-Ala [K14218]
* PZ638_15745: tRNA-Ala [K14218]
* PZ638_04475: tRNA-Arg [K14219]
* PZ638_04480: tRNA-Arg [K14219]
* PZ638_04485: tRNA-Arg [K14219]
* PZ638_05410: tRNA-Arg [K14219]
* PZ638_07850: tRNA-Arg [K14219]
* PZ638_19545: tRNA-Arg [K14219]
* PZ638_13515: tRNA-Asn [K14220]
* PZ638_13520: tRNA-Asn [K14220]
* PZ638_13530: tRNA-Asn [K14220]
* PZ638_03760: tRNA-Asp [K14221]
* PZ638_15730: tRNA-Asp [K14221]
* PZ638_19705: tRNA-Asp [K14221]
* PZ638_12905: tRNA-Cys [K14222]
* PZ638_15440: tRNA-Gln [K14223]
* PZ638_15445: tRNA-Gln [K14223]
* PZ638_15455: tRNA-Gln [K14223]
* PZ638_01895: tRNA-Glu [K14224]
* PZ638_02800: tRNA-Glu [K14224]
* PZ638_19720: tRNA-Glu [K14224]
* PZ638_20005: tRNA-Glu [K14224]
* PZ638_12910: tRNA-Gly [K14225]
* PZ638_19350: tRNA-Gly [K14225]
* PZ638_19355: tRNA-Gly [K14225]
* PZ638_19360: tRNA-Gly [K14225]
* PZ638_19955: tRNA-Gly [K14225]
* PZ638_19540: tRNA-His [K14226]
* PZ638_00295: tRNA-Ile [K14227]
* PZ638_04585: tRNA-Ile [K14227]
* PZ638_15750: tRNA-Ile [K14227]
* PZ638_02900: tRNA-Leu [K14228]
* PZ638_02905: tRNA-Leu [K14228]
* PZ638_12895: tRNA-Leu [K14228]
* PZ638_12900: tRNA-Leu [K14228]
* PZ638_15435: tRNA-Leu [K14228]
* PZ638_18790: tRNA-Leu [K14228]
* PZ638_19055: tRNA-Leu [K14228]
* PZ638_19535: tRNA-Leu [K14228]
* PZ638_07765: tRNA-Lys [K14229]
* PZ638_07770: tRNA-Lys [K14229]
* PZ638_13460: tRNA-Lys [K14229]
* PZ638_15175: tRNA-Lys [K14229]
* PZ638_15180: tRNA-Lys [K14229]
* PZ638_15185: tRNA-Lys [K14229]
* PZ638_15430: tRNA-Met [K14230]
* PZ638_15450: tRNA-Met [K14230]
* PZ638_16025: tRNA-Met [K14230]
* PZ638_16030: tRNA-Met [K14230]
* PZ638_16035: tRNA-Met [K14230]
* PZ638_16710: tRNA-Ile [K14230]
* PZ638_19050: tRNA-Met [K14230]
* PZ638_04195: tRNA-Phe [K14231]
* PZ638_17480: tRNA-Phe [K14231]
* PZ638_01315: tRNA-Pro [K14232]
* PZ638_08775: tRNA-Pro [K14232]
* PZ638_19530: tRNA-Pro [K14232]
* PZ638_04470: tRNA-Ser [K14233]
* PZ638_08350: tRNA-Ser [K14233]
* PZ638_11635: tRNA-Ser [K14233]
* PZ638_14050: tRNA-Ser [K14233]
* PZ638_08355: tRNA-Thr [K14234]
* PZ638_19950: tRNA-Thr [K14234]
* PZ638_19965: tRNA-Thr [K14234]
* PZ638_19990: tRNA-Thr [K14234]
* PZ638_19700: tRNA-Trp [K14235]
* PZ638_10175: tRNA-Tyr [K14236]
* PZ638_19960: tRNA-Tyr [K14236]
* PZ638_07750: tRNA-Val [K14237]
* PZ638_07755: tRNA-Val [K14237]
* PZ638_07760: tRNA-Val [K14237]
* PZ638_12305: tRNA-Val [K14237]
* PZ638_12310: tRNA-Val [K14237]
* PZ638_12315: tRNA-Val [K14237]
* PZ638_00525: tRNA-Sec [K14238]
